Organism: Aquifex aeolicus VF5, genome GCF_000008625.1 (Aquificota); 4 of 7 orthologous groups of one pathway present.

- Dcd, dCTP deaminase (COG0717; EC 3.5.4.13): AQ_RS06255 (WP_010881042.1, 180 aa)
  dCTP + H2O + H(+) = dUTP + NH4(+)
- Dut, dUTP pyrophosphatase (dUTPase) (COG0756; EC 3.6.1.23): AQ_RS00885 (WP_010880090.1, 150 aa)
  dUTP + H2O = dUMP + diphosphate + H(+)
- ThyX, Thymidylate synthase, FAD-dependent (COG1351; EC 2.1.1.148): AQ_RS02585 (WP_164930631.1, 316 aa)
  dUMP + (6R)-5,10-methylene-5,6,7,8-tetrahydrofolate + NADPH + H(+) = dTMP + (6S)-5,6,7,8-tetrahydrofolate + NADP(+)
- Tmk, Thymidylate kinase (COG0125; EC 2.7.4.9): AQ_RS03835 (WP_010880600.1, 195 aa)
  dTMP + ATP = dTDP + ADP
Not found in this genome: NrdD (COG1328), Dut2 (COG4508), ThyA (COG0207)

Pathway or system: Thymidylate biosynthesis.
